EMBL GEMs Enterococcus italicus DSM 15952: Glyoxylate Metabolism
Organism: Enterococcus italicus DSM 15952
3 reactions and 2 genes.
The model file names no subsystems; reactions are grouped by the subsystem or pathway that their identifiers have in BiGG, VMH, KEGG or MetaCyc, so a group may be only a fragment of its pathway.

- ATP + (R)-Glycerate → 3-Phospho-D-glycerate + ADP + H+ in the cytosol. Glycerate kinase (EC 2.7.1.31), encoded by WP_007209004.1.
- Glyoxylate + H+ + NADH → Glycolate + NAD+ in the cytosol. Glycolate dehydrogenase (NAD) (EC 1.1.1.79), encoded by WP_007208648.1.
- Glyoxylate + H+ + NADPH → Glycolate + NADP+ in the cytosol. Glycolate dehydrogenase (NADP) (EC 1.1.1.79), encoded by WP_007208648.1.